Toll and Imd signaling pathway - Gorilla gorilla gorilla (western lowland gorilla)
KEGG pathway ggo04624
Organism: Gorilla gorilla gorilla (western lowland gorilla) (Eukaryotes > Animals > Mammals > Primates)
Derived from the reference map by orthology, which does not show that the pathway is active here.
Class: Organismal Systems > Immune system

## Interactions and regulation (reference wiring, genes placed by orthology)
Key: -> activation, -| inhibition, => induced expression, =| repressed expression, --- binding, -+- dissociation, ..> indirect effect, -/- lost interaction, ... state change.
IRAK4 --- MYD88; IRAK1
IRAK1 phosphorylates NFKBIA
NFKBIA --- REL
FBXW11/BTRC -> NFKBIA (ubiquitination)
DUOX1/DUOX2 -> Hydrogen peroxide
MAP3K4 -> MAP2K3 (phosphorylation)
MAP2K3 -> MAPK12 group (MAPK12, MAPK11, MAPK13, MAPK14) (phosphorylation)
MAPK12 group -> ATF2 (phosphorylation)
UBE2D1 group (UBE2D1, UBE2D4, UBE2D2, UBE2D3, 115931720 [UBE2D], 129531718 [UBE2D]) --- UBE2V2 group (UBE2V2, UBE2V1, 101143675 [UBE2V], 109024677 [UBE2V]); BIRC3/BIRC2
UBE2V2 group --- UBE2N/101139714 [UBE2N]
BIRC3/BIRC2 --- UBE2N/101139714 [UBE2N]
BIRC3/BIRC2 --- CASP8 (ubiquitination)
CASP8 --- FADD
MAP3K7 -> MAP2K7 (phosphorylation)
MAP3K7 --- TAB2
MAP2K7 -> MAPK8/MAPK10/MAPK9 (phosphorylation)
IKBKB -> NFKB1 (phosphorylation)
FAF1 -| NFKB1

## Genes
PGLYRP3 (101132718): peptidoglycan recognition protein [K01446]
PGLYRP4 (101133100): peptidoglycan recognition protein [K01446]
PGLYRP1 (101144222): peptidoglycan recognition protein [K01446]
PGLYRP2 (101151196): peptidoglycan recognition protein [K01446]
FADD (101134274): FAS-associated death domain protein [K02373]
NFKB1 (101153465): nuclear factor NF-kappa-B p105 subunit isoform X1 [K02580]
FBXW11 (101142383): F-box/WD repeat-containing protein 11 isoform X6 [K03362]
BTRC (101152319): F-box/WD repeat-containing protein 1A isoform X1 [K03362]
CASP8 (101138898): caspase-8 isoform X1 [K04398; EC 3.4.22.61]
TAB2 (101126531): TGF-beta-activated kinase 1 and MAP3K7-binding protein 2 [K04404]
MAP3K7 (101144707): mitogen-activated protein kinase kinase kinase 7 isoform X2 [K04427; EC 2.7.11.25]
MAP3K4 (101152649): mitogen-activated protein kinase kinase kinase 4 isoform X1 [K04428; EC 2.7.11.25]
MAP2K7 (101124339): dual specificity mitogen-activated protein kinase kinase 7 isoform X4 [K04431; EC 2.7.12.2]
MAP2K3 (101145420): dual specificity mitogen-activated protein kinase kinase 3 isoform X1 [K04432; EC 2.7.12.2]
MAPK8 (101124033): mitogen-activated protein kinase 8 isoform X2 [K04440; EC 2.7.11.24]
MAPK10 (101133141): mitogen-activated protein kinase 10 isoform X1 [K04440; EC 2.7.11.24]
MAPK9 (101152026): mitogen-activated protein kinase 9 isoform X1 [K04440; EC 2.7.11.24]
MAPK12 (101134492): mitogen-activated protein kinase 12 isoform X1 [K04441; EC 2.7.11.24]
MAPK11 (101134843): mitogen-activated protein kinase 11 [K04441; EC 2.7.11.24]
MAPK13 (101148438): mitogen-activated protein kinase 13 isoform X3 [K04441; EC 2.7.11.24]
MAPK14 (101152640): mitogen-activated protein kinase 14 isoform X1 [K04441; EC 2.7.11.24]
JUN (101145729): transcription factor AP-1 [K04448]
ATF2 (101135003): cyclic AMP-dependent transcription factor ATF-2 isoform X1 [K04450]
MYD88 (101141837): myeloid differentiation primary response protein MyD88 [K04729]
IRAK1 (101140803): interleukin-1 receptor-associated kinase 1 isoform X1 [K04730; EC 2.7.11.1]
IRAK4 (101141826): interleukin-1 receptor-associated kinase 4 isoform X1 [K04733; EC 2.7.11.1]
NFKBIA (101128204): NF-kappa-B inhibitor alpha [K04734]
UBE2D1 (101125131): ubiquitin-conjugating enzyme E2 D1 [K06689; EC 2.3.2.23]
UBE2D4 (101134130): ubiquitin-conjugating enzyme E2 D4 isoform X7 [K06689; EC 2.3.2.23]
UBE2D2 (101136251): ubiquitin-conjugating enzyme E2 D2 isoform X1 [K06689; EC 2.3.2.23]
UBE2D3 (101149953): ubiquitin-conjugating enzyme E2 D3 isoform X1 [K06689; EC 2.3.2.23]
115931720: ubiquitin-conjugating enzyme E2 D3-like [K06689; EC 2.3.2.23]
129531718: ubiquitin-conjugating enzyme E2 D1 [K06689; EC 2.3.2.23]
IKBKB (101141659): inhibitor of nuclear factor kappa-B kinase subunit beta isoform X1 [K07209; EC 2.7.11.10]
REL (101152096): proto-oncogene c-Rel [K09254]
ANK2 (101133513): ankyrin-2 isoform X4 [K09255]
101139714: LOW QUALITY PROTEIN: putative ubiquitin-conjugating enzyme E2 N-like [K10580; EC 2.3.2.23]
UBE2N (101140450): ubiquitin-conjugating enzyme E2 N [K10580; EC 2.3.2.23]
UBE2V2 (101124747): ubiquitin-conjugating enzyme E2 variant 2 isoform X1 [K10704]
101143675: ubiquitin-conjugating enzyme E2 variant 1-like [K10704]
UBE2V1 (101153375): ubiquitin-conjugating enzyme E2 variant 1 isoform X4 [K10704]
109024677: ubiquitin-conjugating enzyme E2 variant 1 [K10704]
DUOX1 (101137548): dual oxidase 1 isoform X2 [K13411; EC 1.6.3.1, 1.11.1.-]
DUOX2 (101139037): dual oxidase 2 [K13411; EC 1.6.3.1, 1.11.1.-]
BIRC3 (101126938): baculoviral IAP repeat-containing protein 3 isoform X1 [K16060]
BIRC2 (101127675): baculoviral IAP repeat-containing protein 2 isoform X1 [K16060]
FAF1 (101123907): FAS-associated factor 1 [K20703]
